Protoporphyrin-IX biosynthesis in Desulfomarina profundi

Class: Porphyrin-containing compound metabolism. Proteins placed by automatic annotation (unreviewed entries).

Sub-pathway: coproporphyrinogen-III from 5-aminolevulinate
Step 4 of 4: uroporphyrinogen decarboxylase (EC 4.1.1.37). Genes: hemE (DGMP_25780, A0A8D5FJC8)
  uroporphyrinogen III + 4 H(+) = coproporphyrinogen III + 4 CO2 [RHEA:19865]
